Organism: Kineobactrum sediminis. Proteins placed by automatic annotation (unreviewed entries).

Sub-pathway: (S)-tetrahydrodipicolinate from L-aspartate
Step 1 of 4: aspartate kinase (EC 2.7.2.4). Genes: CWI75_15870 (A0A2N5XYT3), CWI75_01235 (A0A2N5Y6I6)
  L-aspartate + ATP = 4-phospho-L-aspartate + ADP [RHEA:23776]
Step 2 of 4: aspartate-semialdehyde dehydrogenase (EC 1.2.1.11). Genes: asd (CWI75_09130, A0A2N5Y2Z7)
  L-aspartate 4-semialdehyde + phosphate + NADP(+) = 4-phospho-L-aspartate + NADPH + H(+) [RHEA:24284]
Step 3 of 4: 4-hydroxy-tetrahydrodipicolinate synthase (EC 4.3.3.7). Genes: dapA (CWI75_06065, A0A2N5Y3M2)
  L-aspartate 4-semialdehyde + pyruvate = (2S,4S)-4-hydroxy-2,3,4,5-tetrahydrodipicolinate + H2O + H(+) [RHEA:34171]
Step 4 of 4: 4-hydroxy-tetrahydrodipicolinate reductase (EC 1.17.1.8). Genes: dapB (CWI75_14645, A0A2N5XZX0)
  (S)-2,3,4,5-tetrahydrodipicolinate + NADP(+) + H2O = (2S,4S)-4-hydroxy-2,3,4,5-tetrahydrodipicolinate + NADPH + H(+) [RHEA:35331]
  (S)-2,3,4,5-tetrahydrodipicolinate + NAD(+) + H2O = (2S,4S)-4-hydroxy-2,3,4,5-tetrahydrodipicolinate + NADH + H(+) [RHEA:35323]

Sub-pathway: LL-2,6-diaminopimelate from (S)-tetrahydrodipicolinate (succinylase route)
Step 1 of 3: 2,3,4,5-tetrahydropyridine-2,6-dicarboxylate N-succinyltransferase (EC 2.3.1.117). Genes: dapD (CWI75_06110, A0A2N5Y3N2)
  (S)-2,3,4,5-tetrahydrodipicolinate + succinyl-CoA + H2O = (S)-2-succinylamino-6-oxoheptanedioate + CoA [RHEA:17325]
Step 3 of 3: succinyl-diaminopimelate desuccinylase (EC 3.5.1.18). Genes: dapE (CWI75_06105, A0A2N5Y3M6)
  N-succinyl-(2S,6S)-2,6-diaminopimelate + H2O = (2S,6S)-2,6-diaminopimelate + succinate [RHEA:22608]

Sub-pathway: DL-2,6-diaminopimelate from LL-2,6-diaminopimelate
Step 1 of 1: diaminopimelate epimerase (EC 5.1.1.7). Genes: dapF (CWI75_02090, A0A2N5Y6Z9)
  (2S,6S)-2,6-diaminopimelate = meso-2,6-diaminopimelate [RHEA:15393]

Sub-pathway: L-lysine from DL-2,6-diaminopimelate
Step 1 of 1: diaminopimelate decarboxylase (EC 4.1.1.20). Genes: lysA (CWI75_02085, A0A2N5Y6Y7)
  meso-2,6-diaminopimelate + H(+) = L-lysine + CO2 [RHEA:15101]

Pathway: L-lysine biosynthesis via DAP pathway (amino-acid biosynthesis) in Kineobactrum sediminis.
